Carbohydrates and related molecules in Pseudarthrobacter phenanthrenivorans Sphe3
Subsystem of EMBL GEMs Pseudarthrobacter phenanthrenivorans Sphe3, a genome-scale metabolic model of Pseudarthrobacter phenanthrenivorans Sphe3. It holds 13 reactions and 8 genes.
The model file names no subsystems; reactions are grouped by the subsystem or pathway that their identifiers have in BiGG, VMH, KEGG or MetaCyc, so a group may be only a fragment of its pathway.

1. Aldehyde dehydrogenase  propanal  NAD
   H2O + Nicotinamide adenine dinucleotide + Propanal -> 2 H+ + Nicotinamide adenine dinucleotide - reduced + Propionate (n-C3:0)  (cytosol)
   Genes: WP_013600850.1

2. Arabinose reductase, EC 1.1.1.2, 1.1.1.21
   L-Arabinose + H+ + Nicotinamide adenine dinucleotide phosphate - reduced <-> Nicotinamide adenine dinucleotide phosphate + L Arabinitol  (cytosol)
   Genes: WP_013601064.1

3. Beta glucosidase  cellobiose, EC 3.2.1.21, 3.2.1.74
   H2O + Cellobiose -> 2 D-Glucose  (extracellular space)
   Genes: WP_013599224.1

4. Beta glucosidase  methyl alpha D glucoside, EC 3.2.1.21
   H2O + Alpha Methyl D glucoside -> D-Glucose + Methanol  (extracellular space)
   Genes: WP_013599224.1

5. Beta glucosidase, EC 3.2.1.21
   H2O + Beta Methylglucoside -> D-Glucose + Methanol  (extracellular space)
   Genes: WP_013599224.1

6. FORAMD, EC 3.5.1.49
   H2O + Formamide -> Formate + Ammonium  (cytosol)
   Genes: WP_013600130.1 or WP_013600175.1

7. Glucarate dehydratase, EC 4.2.1.40
   D-Glucarate -> H2O + 5 Dehydro 4 deoxy D glucarate  (cytosol)
   Genes: WP_013599493.1

8. 5 dehydro 4 deoxyglucarate aldolase, EC 4.1.2.20
   5 Dehydro 4 deoxy D glucarate -> Pyruvate + 2 Hydroxy 3 oxopropanoate  (cytosol)

9. 2 hydroxy 3 oxopropionate reductase  NAD, EC 1.1.1, 1.1.1.60
   (R)-Glycerate + Nicotinamide adenine dinucleotide <-> H+ + Nicotinamide adenine dinucleotide - reduced + 2 Hydroxy 3 oxopropanoate  (cytosol)

10. Glyoxalate carboligase, EC 4.1.1.47
   2 Glyoxylate + H+ -> CO2 + 2 Hydroxy 3 oxopropanoate  (cytosol)
   Genes: WP_013599916.1

11. Gluconokinase, EC 2.7.1.12
   ATP + D Gluconate -> 6-Phospho-D-gluconate + ADP + H+  (cytosol)

12. Alpha N arabinofuranosidase
   3 H2O + Alpha L Arabinan -> 3 L-Arabinose  (extracellular space)
   Genes: WP_013602422.1

13. B phosphoglucomutase, EC 5.4.2.6
   Beta D glucose 6 phosphate <-> Beta D Glucose 1 phosphate  (cytosol)